Carbohydrate-active enzymes of one genome, by CAZy family (locus or protein name [GenBank protein]).
Glycoside Hydrolases (GH) in 6 proteins; GlycosylTransferases (GT) in 5 proteins; Carbohydrate Esterases (CE) in 1 proteins; Carbohydrate-Binding Modules (CBM) in 3 proteins

GH3
  BmHJ_00628 (NagZ) [BCR07652.1]
GH23
  BmHJ_00264 [BCR07308.1]
GH63
  BmHJ_00378 [BCR07422.1]
GH77
  BmHJ_00164 (MalQ) [BCR07212.1]
GH170
  BmHJ_a00003 [BCR07880.1]
GHnc
  BmHJ_00536 [BCR07569.1]
GT4
  BmHJ_00462 [BCR07499.1]
GT28
  BmHJ_00783 (MurG) [BCR07798.1]
GT51
  BmHJ_00746 (MrcA) [BCR07764.1]
GT119
  BmHJ_00307 (Ftsw_1) [BCR07351.1]
  BmHJ_00733 (RodA) [BCR07751.1]
CE9
  BmHJ_00151 (NagA) [BCR07199.1]
CBM50
  BmHJ_00778 [BCR07793.1]
CBM50+CBM50
  BmHJ_00267 [BCR07311.1]
CBM50+CBM50+CBM50+CBM50+CBM50
  BmHJ_00634 [BCR07657.1]

Name of this entry: Borrelia miyamotoi M1-2Br.